MapMan bin: Protein biosynthesis > organelle machinery > mitochondrial ribosome > large ribosomal subunit proteome > component mtRPL23
Species: Miscanthus sinensis
Database: MapMan bin assignment (PLAZA 5.0)
Identifier: 17.7.1.1.22
Parent bin: Protein biosynthesis > organelle machinery > mitochondrial ribosome > large ribosomal subunit proteome

Genes assigned to this bin (2):
- Misin06G016200
- MisinT339700
